KBase model GCF_000015105.1: Reactions with no subsystem (part 1 of 2)
Organism: Candidatus Ruthia magnifica str. Cm (Calyptogena magnifica)
183 reactions and 146 genes.

- Citrate ⇌ Isocitrate in the cytosol. citrate hydroxymutase (EC 4.2.1.3), encoded by RMAG_RS04920.
- CoA + Myristoyl-ACP ⇌ Myristoyl-CoA + ACP in the cytosol. [Acyl-carrier-protein] acetyltransferase, encoded by RMAG_RS04550.
- Glycerol-3-phosphate + Myristoyl-CoA → CoA + 1-tetradecanoyl-sn-glycerol 3-phosphate in the cytosol. myristoyl-glycerol-3-phosphate O-acyltransferase (EC 2.3.1.15), encoded by RMAG_RS04760 and RMAG_RS02425.
- H+ + Myristoyl-CoA + 1-tetradecanoyl-sn-glycerol 3-phosphate → CoA + 1,2-ditetradecanoyl-sn-glycerol 3-phosphate in the cytosol. myristoyl-1-acylglycerol-3-phosphate O-acyltransferase (EC 2.3.1.51), encoded by RMAG_RS02440.
- CoA + H+ + Octodecanoyl-ACP ⇌ strcoa + ACP in the cytosol. stearyl-ACP:[acyl-carrier-protein] transferase (EC 2.3.1.3), encoded by RMAG_RS04550.
- H+ + strcoa + 1-octadecanoyl-sn-glycerol 3-phosphate → CoA + 1,2-dioctadecanoyl-sn-glycerol 3-phosphate in the cytosol. stearoyl-1-acylglycerol-3-phosphate O-acyltransferase (EC 2.3.1.51), encoded by RMAG_RS02440.
- CoA + 2 H+ + 13-methyl-tetra-decanoyl-ACP ⇌ fa3coa + ACP in the cytosol. 13-methyl-tetra-decanoyl-ACP:[acyl-carrier-protein] transferase (EC 2.3.1.0), encoded by RMAG_RS04550.
- Glycerol-3-phosphate + fa3coa → CoA + 1-isopentadecanoyl-sn-glycerol 3-phosphate in the cytosol. isopentadecanoyl-glycerol-3-phosphate O-acyltransferase (EC 2.3.1.15), encoded by RMAG_RS04760 and RMAG_RS02425.
- fa3coa + 1-isopentadecanoyl-sn-glycerol 3-phosphate → CoA + H+ + 1,2-diisopentadecanoyl-sn-glycerol 3-phosphate in the cytosol. isopentadecanoyl-1-acylglycerol-3-phosphate O-acyltransferase (EC 2.3.1.51), encoded by RMAG_RS02440.
- ATP + 1,2-Diisopentadecanoyl-sn-glycerol ⇌ ADP + 1,2-diisopentadecanoyl-sn-glycerol 3-phosphate in the cytosol. isopentadecanoyl-Diacylglycerol kinase (EC 2.7.1.107), encoded by RMAG_RS04875.
- CTP + 1,2-diisopentadecanoyl-sn-glycerol 3-phosphate ⇌ PPi + H+ + CDP-1,2-diisopentadecanoylglycerol in the cytosol. isopentadecanoyl-phosphatidate cytidylyltransferase (EC 2.7.7.41), encoded by RMAG_RS00140.
- Glycerol-3-phosphate + CDP-1,2-diisopentadecanoylglycerol ⇌ CMP + Diisopentadecanoylphosphatidylglycerophosphate in the cytosol. isopentadecanoyl-CDPdiacylglycerol:sn-glycerol-3-phosphate 3-phosphatidyltransferase (EC 2.7.8.5), encoded by RMAG_RS00815.
- L-Serine + CDP-1,2-diisopentadecanoylglycerol → CMP + 2 H+ + Diisopentadecanoylphosphatidylserine in the cytosol. isopentadecanoyl-CDPdiacylglycerol-serine O-phosphatidyltransferase (EC 2.7.8.8), encoded by RMAG_RS02255.
- 2 H+ + Diisopentadecanoylphosphatidylserine ⇌ CO2 + Diisopentadecanoylphosphatidylethanolamine in the cytosol. isopentadecanoyl-phosphatidylserine decarboxylase (EC 4.1.1.65), encoded by RMAG_RS01795.
- 2-Methylbutyryl-CoA + ACP ⇌ CoA + H+ + 2-methylbutyryl-ACP in the cytosol. 2-methylbutanoyl-CoA:[acyl-carrier-protein] transferase (EC 2.3.1.0), encoded by RMAG_RS04550.
- Malonyl-acyl-carrierprotein- + 2-methylbutyryl-ACP → CO2 + ACP + 4-methyl-3-oxo-hexanoyl-ACP in the cytosol. 4-methyl-3-oxo-hexanoyl-ACP:malonyl-[acyl-carrier-protein] C-acyltransferase (decarboxylating) (EC 2.3.1.0), encoded by RMAG_RS02830 and RMAG_RS02420.
- Isobutyryl-CoA + ACP ⇌ CoA + H+ + isobutyryl-ACP in the cytosol. 2-methylpropionyl-CoA:[acyl-carrier-protein] transferase (EC 2.3.1.0), encoded by RMAG_RS04550.
- Malonyl-acyl-carrierprotein- + isobutyryl-ACP → CO2 + ACP + 4-methyl-3-oxo-pentanoyl-ACP in the cytosol. 2-methylpropionyl-ACP:malonyl-[acyl-carrier-protein] C-acyltransferase (decarboxylating) (EC 2.3.1.0), encoded by RMAG_RS02830 and RMAG_RS02420.
- CoA + 2 H+ + 14-methyl-hexa-decanoyl-ACP ⇌ fa12coa + ACP in the cytosol. 14-methyl-hexa-decanoyl-ACP:[acyl-carrier-protein] transferase (EC 2.3.1.0), encoded by RMAG_RS04550.
- fa12coa + 1-anteisoheptadecanoyl-sn-glycerol 3-phosphate → CoA + H+ + 1,2-dianteisoheptadecanoyl-sn-glycerol 3-phosphate in the cytosol. anteisoheptadecanoyl-1-acylglycerol-3-phosphate O-acyltransferase (EC 2.3.1.51), encoded by RMAG_RS02440.
- ATP + 1,2-Dianteisoheptadecanoyl-sn-glycerol ⇌ ADP + 1,2-dianteisoheptadecanoyl-sn-glycerol 3-phosphate in the cytosol. anteisoheptadecanoyl-Diacylglycerol kinase (EC 2.7.1.107), encoded by RMAG_RS04875.
- CTP + 1,2-dianteisoheptadecanoyl-sn-glycerol 3-phosphate ⇌ PPi + H+ + CDP-1,2-dianteisoheptadecanoylglycerol in the cytosol. anteisoheptadecanoyl-phosphatidate cytidylyltransferase (EC 2.7.7.41), encoded by RMAG_RS00140.
- L-Serine + CDP-1,2-dianteisoheptadecanoylglycerol → CMP + 2 H+ + Dianteisoheptadecanoylphosphatidylserine in the cytosol. anteisoheptadecanoyl-CDPdiacylglycerol-serine O-phosphatidyltransferase (EC 2.7.8.8), encoded by RMAG_RS02255.
- 2 H+ + Dianteisoheptadecanoylphosphatidylserine ⇌ CO2 + Dianteisoheptadecanoylphosphatidylethanolamine in the cytosol. anteisoheptadecanoyl-phosphatidylserine decarboxylase (EC 4.1.1.65), encoded by RMAG_RS01795.
- 35.5403 H2O + 40.1102 ATP + 0.00309647 NAD + 0.00309647 NADP + 0.00309647 CoA + 0.00309647 FAD + 0.00309647 Pyridoxal phosphate + 0.00309647 S-Adenosyl-L-methionine + 0.219088 L-Glutamate + 0.00309647 Heme + 0.00309647 Mn2+ + 0.50987 Glycine + 0.00309647 Zn2+ + 0.427934 L-Alanine + 0.135407 GTP + 0.285438 L-Lysine + 0.200831 L-Aspartate + 0.00309647 GSH + 0.00309647 Sulfate + 0.246697 L-Arginine + 0.0841036 CTP + 0.219088 L-Glutamine + 0.179456 L-Serine + 0.00309647 TPP + 0.00309647 Cu2+ + 0.127801 L-Methionine + 0.0908319 UTP + 0.00309647 Ca2+ + 0.0472019 L-Tryptophan + 0.154519 L-Phenylalanine + 0.120677 L-Tyrosine + 0.0761465 L-Cysteine + 0.00309647 Tetrahydrofolate + 0.00309647 Cl- + 0.375389 L-Leucine + 0.0211508 dATP + 0.00309647 Putrescine + 0.0792636 L-Histidine + 0.184355 L-Proline + 0.200831 L-Asparagine + 0.00309647 Co2+ + 0.352233 L-Valine + 0.211073 L-Threonine + 0.00309647 Calomide + 0.00309647 10-Formyltetrahydrofolate + 0.00309647 K+ + 0.00309647 Riboflavin + 0.0108959 dGTP + 0.00309647 Mg + 0.00309647 Spermidine + 0.241799 L-Isoleucine + 0.00309647 5-Methyltetrahydrofolate + 0.0108959 dCTP + 0.0211508 TTP + 0.00309647 Siroheme + 0.0250106 Bactoprenyl diphosphate + 0.00309647 Fe2+ + 0.00309647 fe3 + 0.00309647 ACP + 0.00309647 2-Demethylmenaquinone 8 + 0.0250106 core oligosaccharide lipid A + 0.00309647 Menaquinone 8 + 0.010648 phosphatidylethanolamine dioctadecanoyl + 0.010648 Phosphatidylglycerol dioctadecanoyl + 0.00309647 Ubiquinone-8 + 0.0250106 Peptidoglycan polymer (n subunits) + 0.010648 Diisoheptadecanoylphosphatidylethanolamine + 0.010648 Dianteisoheptadecanoylphosphatidylethanolamine + 0.010648 Diisoheptadecanoylphosphatidylglycerol + 0.010648 Dianteisoheptadecanoylphosphatidylglycerol + 0.010648 Stearoylcardiolipin (B. subtilis) + 0.010648 Isoheptadecanoylcardiolipin (B. subtilis) + 0.010648 Anteisoheptadecanoylcardiolipin (B. subtilis) + Protein biosynthesis + DNA replication + RNA transcription → 40 ADP + 39.9969 Phosphate + 0.484611 PPi + 40 H+ + 0.00309647 Dimethylbenzimidazole + 0.00309647 Cobinamide + Biomass + 0.00309647 apo-ACP + 0.0250106 Peptidoglycan polymer (n-1 subunits) in the cytosol. GramNegativeBiomass auto biomass, no gene assigned.
- Undecaprenyl-diphospho-N-acetylmuramoyl--N-acetylglucosamine-L-ala-D-glu-meso-2-6-diaminopimeloyl-D-ala-D-ala + Peptidoglycan polymer (n-1 subunits) ⇌ Bactoprenyl diphosphate + Peptidoglycan polymer (n subunits) in the cytosol. Peptidoglycan subunit synthesis, encoded by RMAG_RS03310.
- Glycerol-3-phosphate + CDP-1,2-dianteisoheptadecanoylglycerol ⇌ CMP + Dianteisoheptadecanoylphosphatidylglycerophosphate in the cytosol. anteisoheptadecanoyl-CDPdiacylglycerol:sn-glycerol-3-phosphate 3-phosphatidyltransferase (EC 2.7.8.5), encoded by RMAG_RS00815.
- H2O + Dianteisoheptadecanoylphosphatidylglycerophosphate → Phosphate + H+ + Dianteisoheptadecanoylphosphatidylglycerol in the cytosol. anteisoheptadecanoyl-Phosphatidylglycerophosphate phosphohydrolase (EC 3.1.3.27), no gene assigned.
- 2 Dianteisoheptadecanoylphosphatidylglycerol → Glycerol + Anteisoheptadecanoylcardiolipin (B. subtilis) in the cytosol. anteisoheptadecanoyl-cardiolipin synthase, no gene assigned.
- Glycerol-3-phosphate + fa12coa → CoA + 1-anteisoheptadecanoyl-sn-glycerol 3-phosphate in the cytosol. anteisoheptadecanoyl-glycerol-3-phosphate O-acyltransferase (EC 2.3.1.15), encoded by RMAG_RS04760 and RMAG_RS02425.
- CoA + 2 H+ + 12-methyl-tetra-decanoyl-ACP ⇌ fa4coa + ACP in the cytosol. 12-methyl-tetra-decanoyl-ACP:[acyl-carrier-protein] transferase (EC 2.3.1.0), encoded by RMAG_RS04550.
- Glycerol-3-phosphate + fa4coa → CoA + 1-anteisopentadecanoyl-sn-glycerol 3-phosphate in the cytosol. anteisopentadecanoyl-glycerol-3-phosphate O-acyltransferase (EC 2.3.1.15), encoded by RMAG_RS04760 and RMAG_RS02425.
- fa4coa + 1-anteisopentadecanoyl-sn-glycerol 3-phosphate → CoA + H+ + 1,2-dianteisopentadecanoyl-sn-glycerol 3-phosphate in the cytosol. anteisopentadecanoyl-1-acylglycerol-3-phosphate O-acyltransferase (EC 2.3.1.51), encoded by RMAG_RS02440.
- CTP + 1,2-dianteisopentadecanoyl-sn-glycerol 3-phosphate ⇌ PPi + H+ + CDP-1,2-dianteisopentadecanoylglycerol in the cytosol. anteisopentadecanoyl-phosphatidate cytidylyltransferase (EC 2.7.7.41), encoded by RMAG_RS00140.
- L-Serine + CDP-1,2-dianteisopentadecanoylglycerol → CMP + 2 H+ + Dianteisopentadecanoylphosphatidylserine in the cytosol. anteisopentadecanoyl-CDPdiacylglycerol-serine O-phosphatidyltransferase (EC 2.7.8.8), encoded by RMAG_RS02255.
- 2 H+ + Dianteisopentadecanoylphosphatidylserine ⇌ CO2 + Dianteisopentadecanoylphosphatidylethanolamine in the cytosol. anteisopentadecanoyl-phosphatidylserine decarboxylase (EC 4.1.1.65), encoded by RMAG_RS01795.
- Glycerol-3-phosphate + CDP-1,2-dianteisopentadecanoylglycerol ⇌ CMP + Dianteisopentadecanoylphosphatidylglycerophosphate in the cytosol. anteisopentadecanoyl-CDPdiacylglycerol:sn-glycerol-3-phosphate 3-phosphatidyltransferase (EC 2.7.8.5), encoded by RMAG_RS00815.
- ATP + 1,2-Dianteisopentadecanoyl-sn-glycerol ⇌ ADP + 1,2-dianteisopentadecanoyl-sn-glycerol 3-phosphate in the cytosol. anteisopentadecanoyl-Diacylglycerol kinase (EC 2.7.1.107), encoded by RMAG_RS04875.
- CoA + 2 H+ + 12-methyl-tridecanoyl-ACP ⇌ fa1coa + ACP in the cytosol. 12-methyl-tridecanoyl-ACP:[acyl-carrier-protein] transferase (EC 2.3.1.0), encoded by RMAG_RS04550.
- fa1coa + 1-isotetradecanoyl-sn-glycerol 3-phosphate → CoA + H+ + 1,2-diisotetradecanoyl-sn-glycerol 3-phosphate in the cytosol. isotetradecanoyl-1-acylglycerol-3-phosphate O-acyltransferase (EC 2.3.1.51), encoded by RMAG_RS02440.
- CTP + 1,2-diisotetradecanoyl-sn-glycerol 3-phosphate ⇌ PPi + H+ + CDP-1,2-diisotetradecanoylglycerol in the cytosol. isotetradecanoyl-phosphatidate cytidylyltransferase (EC 2.7.7.41), encoded by RMAG_RS00140.
- L-Serine + CDP-1,2-diisotetradecanoylglycerol → CMP + 2 H+ + Diisotetradecanoylphosphatidylserine in the cytosol. isotetradecanoyl-CDPdiacylglycerol-serine O-phosphatidyltransferase (EC 2.7.8.8), encoded by RMAG_RS02255.
- 2 H+ + Diisotetradecanoylphosphatidylserine ⇌ CO2 + Diisotetradecanoylphosphatidylethanolamine in the cytosol. isotetradecanoyl-phosphatidylserine decarboxylase (EC 4.1.1.65), encoded by RMAG_RS01795.
- Glycerol-3-phosphate + CDP-1,2-diisotetradecanoylglycerol ⇌ CMP + Diisotetradecanoylphosphatidylglycerophosphate in the cytosol. isotetradecanoyl-CDPdiacylglycerol:sn-glycerol-3-phosphate 3-phosphatidyltransferase (EC 2.7.8.5), encoded by RMAG_RS00815.
- ATP + 1,2-Diisotetradecanoyl-sn-glycerol ⇌ ADP + 1,2-diisotetradecanoyl-sn-glycerol 3-phosphate in the cytosol. isotetradecanoyl-Diacylglycerol kinase (EC 2.7.1.107), encoded by RMAG_RS04875.
- Glycerol-3-phosphate + fa1coa → CoA + 1-isotetradecanoyl-sn-glycerol 3-phosphate in the cytosol. isotetradecanoyl-glycerol-3-phosphate O-acyltransferase (EC 2.3.1.15), encoded by RMAG_RS04760 and RMAG_RS02425.
- CoA + 2 H+ + 15-methyl-hexa-decanoyl-ACP ⇌ fa11coa + ACP in the cytosol. 15-methyl-hexa-decanoyl-ACP:[acyl-carrier-protein] transferase (EC 2.3.1.0), encoded by RMAG_RS04550.
- Glycerol-3-phosphate + fa11coa → CoA + 1-isoheptadecanoyl-sn-glycerol 3-phosphate in the cytosol. isoheptadecanoyl-glycerol-3-phosphate O-acyltransferase (EC 2.3.1.15), encoded by RMAG_RS04760 and RMAG_RS02425.
- fa11coa + 1-isoheptadecanoyl-sn-glycerol 3-phosphate → CoA + H+ + 1,2-diisoheptadecanoyl-sn-glycerol 3-phosphate in the cytosol. isoheptadecanoyl-1-acylglycerol-3-phosphate O-acyltransferase (EC 2.3.1.51), encoded by RMAG_RS02440.
- ATP + 1,2-Diisoheptadecanoyl-sn-glycerol ⇌ ADP + 1,2-diisoheptadecanoyl-sn-glycerol 3-phosphate in the cytosol. isoheptadecanoyl-Diacylglycerol kinase (EC 2.7.1.107), encoded by RMAG_RS04875.
- CTP + 1,2-diisoheptadecanoyl-sn-glycerol 3-phosphate ⇌ PPi + H+ + CDP-1,2-diisoheptadecanoylglycerol in the cytosol. isoheptadecanoyl-phosphatidate cytidylyltransferase (EC 2.7.7.41), encoded by RMAG_RS00140.
- L-Serine + CDP-1,2-diisoheptadecanoylglycerol → CMP + 2 H+ + Diisoheptadecanoylphosphatidylserine in the cytosol. isoheptadecanoyl-CDPdiacylglycerol-serine O-phosphatidyltransferase (EC 2.7.8.8), encoded by RMAG_RS02255.
- 2 H+ + Diisoheptadecanoylphosphatidylserine ⇌ CO2 + Diisoheptadecanoylphosphatidylethanolamine in the cytosol. isoheptadecanoyl-phosphatidylserine decarboxylase (EC 4.1.1.65), encoded by RMAG_RS01795.
- Glycerol-3-phosphate + CDP-1,2-diisoheptadecanoylglycerol ⇌ CMP + Diisoheptadecanoylphosphatidylglycerophosphate in the cytosol. isoheptadecanoyl-CDPdiacylglycerol:sn-glycerol-3-phosphate 3-phosphatidyltransferase (EC 2.7.8.5), encoded by RMAG_RS00815.
- H2O + Diisoheptadecanoylphosphatidylglycerophosphate → Phosphate + H+ + Diisoheptadecanoylphosphatidylglycerol in the cytosol. isoheptadecanoyl-Phosphatidylglycerophosphate phosphohydrolase (EC 3.1.3.27), no gene assigned.
- 2 Diisoheptadecanoylphosphatidylglycerol → Glycerol + Isoheptadecanoylcardiolipin (B. subtilis) in the cytosol. isoheptadecanoyl-cardiolipin synthase, no gene assigned.
- CoA + 2 H+ + 14-methyl-pentadecanoyl-ACP ⇌ fa6coa + ACP in the cytosol. 14-methyl-pentadecanoyl-ACP:[acyl-carrier-protein] transferase (EC 2.3.1.0), encoded by RMAG_RS04550.
- fa6coa + 1-isohexadecanoyl-sn-glycerol 3-phosphate → CoA + H+ + 1,2-diisohexadecanoyl-sn-glycerol 3-phosphate in the cytosol. isohexadecanoyl-1-acylglycerol-3-phosphate O-acyltransferase (EC 2.3.1.51), encoded by RMAG_RS02440.
- CTP + 1,2-diisohexadecanoyl-sn-glycerol 3-phosphate ⇌ PPi + H+ + CDP-1,2-diisohexadecanoylglycerol in the cytosol. isohexadecanoyl-phosphatidate cytidylyltransferase (EC 2.7.7.41), encoded by RMAG_RS00140.
- L-Serine + CDP-1,2-diisohexadecanoylglycerol → CMP + 2 H+ + Diisohexadecanoylphosphatidylserine in the cytosol. isohexadecanoyl-CDPdiacylglycerol-serine O-phosphatidyltransferase (EC 2.7.8.8), encoded by RMAG_RS02255.
- 2 H+ + Diisohexadecanoylphosphatidylserine ⇌ CO2 + Diisohexadecanoylphosphatidylethanolamine in the cytosol. isohexadecanoyl-phosphatidylserine decarboxylase (EC 4.1.1.65), encoded by RMAG_RS01795.
- Glycerol-3-phosphate + CDP-1,2-diisohexadecanoylglycerol ⇌ CMP + Diisohexadecanoylphosphatidylglycerophosphate in the cytosol. isohexadecanoyl-CDPdiacylglycerol:sn-glycerol-3-phosphate 3-phosphatidyltransferase (EC 2.7.8.5), encoded by RMAG_RS00815.
- ATP + 1,2-Diisohexadecanoyl-sn-glycerol ⇌ ADP + 1,2-diisohexadecanoyl-sn-glycerol 3-phosphate in the cytosol. isohexadecanoyl-Diacylglycerol kinase (EC 2.7.1.107), encoded by RMAG_RS04875.
- Glycerol-3-phosphate + fa6coa → CoA + 1-isohexadecanoyl-sn-glycerol 3-phosphate in the cytosol. isohexadecanoyl-glycerol-3-phosphate O-acyltransferase (EC 2.3.1.15), encoded by RMAG_RS04760 and RMAG_RS02425.
- Isovaleryl-CoA + ACP ⇌ CoA + H+ + isovaleryl-ACP in the cytosol. 3-methylbutanoyl-CoA:[acyl-carrier-protein] transferase (EC 2.3.1.0), encoded by RMAG_RS04550.
- Malonyl-acyl-carrierprotein- + isovaleryl-ACP → CO2 + ACP + 5-methyl-3-oxo-hexanoyl-ACP in the cytosol. 3-methylbutanoyl-ACP:malonyl-[acyl-carrier-protein] C-acyltransferase (decarboxylating) (EC 2.3.1.0), encoded by RMAG_RS02420 and RMAG_RS02830.
- NADPH + H+ + 5-methyl-3-oxo-hexanoyl-ACP ⇌ NADP + 5-methyl-3-hydroxy-hexanoyl-ACP in the cytosol. 5-methyl-3-oxo-hexanoyl-ACP:NADP+ oxidoreductase (EC 1.1.1.0), encoded by RMAG_RS04545.
- 5-methyl-3-hydroxy-hexanoyl-ACP → H2O + 5-methyl-trans-hex-2-enoyl-ACP in the cytosol. 5-methyl-3-hydroxy-hexanoyl-ACP hydro-lyase (EC 4.2.1.0), no gene assigned.
- NADH + H+ + 5-methyl-trans-hex-2-enoyl-ACP → NAD + 5-methyl-hexanoyl-ACP in the cytosol. 5-methyl-trans-hex-2-enoyl-ACP:NAD+ oxidoreductase (A-specific) (EC 1.3.1.0), encoded by RMAG_RS03265.
- Malonyl-acyl-carrierprotein- + 5-methyl-hexanoyl-ACP → CO2 + ACP + 7-methyl-3-oxo-octanoyl-ACP in the cytosol. 5-methyl-hexanoyl-ACP:malonyl-[acyl-carrier-protein] C-acyltransferase (decarboxylating) (EC 2.3.1.0), encoded by RMAG_RS02830 and RMAG_RS02420.
- NADPH + H+ + 7-methyl-3-oxo-octanoyl-ACP ⇌ NADP + 7-methyl-3-hydroxy-octanoyl-ACP in the cytosol. 7-methyl-3-oxo-octanoyl-ACP:NADP+ oxidoreductase (EC 1.1.1.0), encoded by RMAG_RS04545.
- 7-methyl-3-hydroxy-octanoyl-ACP → H2O + 7-methyl-trans-oct-2-enoyl-ACP in the cytosol. 7-methyl-3-hydroxy-octanoyl-ACP hydro-lyase (EC 4.2.1.0), no gene assigned.
- NADH + H+ + 7-methyl-trans-oct-2-enoyl-ACP → NAD + 7-methyl-octanoyl-ACP in the cytosol. 7-methyl-trans-oct-2-enoyl-ACP:NAD+ oxidoreductase (A-specific) (EC 1.3.1.0), encoded by RMAG_RS03265.
- Malonyl-acyl-carrierprotein- + 7-methyl-octanoyl-ACP → CO2 + ACP + 9-methyl-3-oxo-decanoyl-ACP in the cytosol. 7-methyl-octanoyl-ACP:malonyl-[acyl-carrier-protein] C-acyltransferase (decarboxylating) (EC 2.3.1.0), encoded by RMAG_RS02830 and RMAG_RS02420.
- NADPH + H+ + 9-methyl-3-oxo-decanoyl-ACP ⇌ NADP + 9-methyl-3-hydroxy-decanoyl-ACP in the cytosol. 9-methyl-3-oxo-decanoyl-ACP:NADP+ oxidoreductase (EC 1.1.1.0), encoded by RMAG_RS04545.
- 9-methyl-3-hydroxy-decanoyl-ACP → H2O + 9-methyl-trans-dec-2-enoyl-ACP in the cytosol. 9-methyl-3-hydroxy-decanoyl-ACP hydro-lyase (EC 4.2.1.0), no gene assigned.
- NADH + H+ + 9-methyl-trans-dec-2-enoyl-ACP → NAD + 9-methyl-decanoyl-ACP in the cytosol. 9-methyl-trans-dec-2-enoyl-ACP:NAD+ oxidoreductase (A-specific) (EC 1.3.1.0), encoded by RMAG_RS03265.
- Malonyl-acyl-carrierprotein- + 9-methyl-decanoyl-ACP → CO2 + ACP + 11-methyl-3-oxo-dodecanoyl-ACP in the cytosol. 9-methyl-decanoyl-ACP:malonyl-[acyl-carrier-protein] C-acyltransferase (decarboxylating) (EC 2.3.1.0), encoded by RMAG_RS02830 and RMAG_RS02420.
- NADPH + H+ + 11-methyl-3-oxo-dodecanoyl-ACP ⇌ NADP + 11-methyl-3-hydroxy-dodecanoyl-ACP in the cytosol. 11-methyl-3-oxo-dodecanoyl-ACP:NADP+ oxidoreductase (EC 1.1.1.0), encoded by RMAG_RS04545.
- 11-methyl-3-hydroxy-dodecanoyl-ACP → H2O + 11-methyl-trans-dodec-2-enoyl-ACP in the cytosol. 11-methyl-3-hydroxy-dodecanoyl-ACP hydro-lyase (EC 4.2.1.0), no gene assigned.
- NADH + H+ + 11-methyl-trans-dodec-2-enoyl-ACP → NAD + 11-methyl-dodecanoyl-ACP in the cytosol. 11-methyl-trans-dodec-2-enoyl-ACP:NAD+ oxidoreductase (A-specific) (EC 1.3.1.0), encoded by RMAG_RS03265.
- Malonyl-acyl-carrierprotein- + 11-methyl-dodecanoyl-ACP → CO2 + ACP + 13-methyl-3-oxo-tetra-decanoyl-ACP in the cytosol. 11-methyl-dodecanoyl-ACP:malonyl-[acyl-carrier-protein] C-acyltransferase (decarboxylating) (EC 2.3.1.0), encoded by RMAG_RS02830 and RMAG_RS02420.
- NADPH + H+ + 13-methyl-3-oxo-tetra-decanoyl-ACP ⇌ NADP + 13-methyl-3-hydroxy-tetra-decanoyl-ACP in the cytosol. 13-methyl-3-oxo-tetra-decanoyl-ACP:NADP+ oxidoreductase (EC 1.1.1.0), encoded by RMAG_RS04545.
- 13-methyl-3-hydroxy-tetra-decanoyl-ACP → H2O + 13-methyl-trans-tetra-dec-2-enoyl-ACP in the cytosol. 13-methyl-3-hydroxy-tetra-decanoyl-ACP hydro-lyase (EC 4.2.1.0), no gene assigned.